NAD(+) biosynthesis in Hanseniaspora opuntiae

Class: Cofactor biosynthesis. Proteins placed by automatic annotation (unreviewed entries).

Sub-pathway: nicotinate D-ribonucleotide from nicotinate
Step 1 of 1: nicotinate phosphoribosyltransferase (EC 6.3.4.21). Genes: AWRI3578_g776 (A0A1E5RT27)
  5-phospho-alpha-D-ribose 1-diphosphate + nicotinate + ATP + H2O = nicotinate beta-D-ribonucleotide + ADP + phosphate + diphosphate [RHEA:36163]

Sub-pathway: deamido-NAD(+) from nicotinate D-ribonucleotide
Step 1 of 1: nicotinate-nucleotide adenylyltransferase (EC 2.7.7.18); nicotinamide-nucleotide adenylyltransferase (EC 2.7.7.1). Genes: AWRI3578_g3976 (A0A1E5R2X9)
  nicotinate beta-D-ribonucleotide + ATP + H(+) = deamido-NAD(+) + diphosphate [RHEA:22860]
  beta-nicotinamide D-ribonucleotide + ATP + H(+) = diphosphate + NAD(+) [RHEA:21360]

Sub-pathway: NAD(+) from deamido-NAD(+) (L-Gln route)
Step 1 of 1: NAD(+) synthase (glutamine-hydrolyzing) (EC 6.3.5.1). Genes: AWRI3578_g2866 (A0A1E5R9H7)
  deamido-NAD(+) + L-glutamine + ATP + H2O = L-glutamate + AMP + diphosphate + NAD(+) + H(+) [RHEA:24384]
